Arginine and proline metabolism - Bombyx mori (domestic silkworm)
KEGG pathway bmor00330
Organism: Bombyx mori (domestic silkworm) (Eukaryotes > Animals > Insects > Lepidoptera)
Derived from the reference map by orthology, which does not show that the pathway is active here.
Class: Metabolism > Amino acid metabolism

[Proline metabolism (module M00972, complete in this genome)]
1. L-Ornithine <=> L-Glutamate 5-semialdehyde. L-Ornithine + 2-Oxoglutarate <=> L-Glutamate 5-semialdehyde + L-Glutamate (R00667, EC 2.6.1.13). Catalysed by ornithine--oxo-acid transaminase: Oat (101738901).
2. L-Glutamate 5-semialdehyde <=> (S)-1-Pyrroline-5-carboxylate. L-Glutamate 5-semialdehyde <=> (S)-1-Pyrroline-5-carboxylate + H2O (R03314). Non-enzymatic.
3. (S)-1-Pyrroline-5-carboxylate <=> L-Proline. L-Proline + NAD+ <=> (S)-1-Pyrroline-5-carboxylate + NADH + H+ (R01248, EC 1.5.1.2). Catalysed by pyrroline-5-carboxylate reductase: 101739225, P5cr (101745536). Alternatively: L-Proline + NADP+ <=> (S)-1-Pyrroline-5-carboxylate + NADPH + H+ (R01251, EC 1.5.1.2). Catalysed by pyrroline-5-carboxylate reductase: 101739225, P5cr.
4. L-Proline => (S)-1-Pyrroline-5-carboxylate. L-Proline + Quinone <=> (S)-1-Pyrroline-5-carboxylate + Hydroquinone (R01253, EC 1.5.5.2). Catalysed by proline dehydrogenase: slgA (101742434).

[Proline biosynthesis, glutamate => proline (module M00015, complete in this genome)]
1. L-Glutamate => L-Glutamyl 5-phosphate. ATP + L-Glutamate <=> ADP + L-Glutamyl 5-phosphate (R00239, EC 2.7.2.11). Catalysed by delta-1-pyrroline-5-carboxylate synthetase: P5CS (101746787).
2. L-Glutamyl 5-phosphate => L-Glutamate 5-semialdehyde. L-Glutamate 5-semialdehyde + Orthophosphate + NADP+ <=> L-Glutamyl 5-phosphate + NADPH + H+ (R03313, EC 1.2.1.41). Catalysed by delta-1-pyrroline-5-carboxylate synthetase: P5CS.
3. L-Glutamate 5-semialdehyde <=> (S)-1-Pyrroline-5-carboxylate. L-Glutamate 5-semialdehyde <=> (S)-1-Pyrroline-5-carboxylate + H2O (R03314). Non-enzymatic.
4. (S)-1-Pyrroline-5-carboxylate <=> L-Proline. Reaction R01251 (101739225, P5cr), as in step 3 of module M00972.

[Polyamine biosynthesis, arginine => ornithine => putrescine (module M00134, complete in this genome)]
1. L-Arginine => L-Ornithine. L-Arginine + H2O <=> L-Ornithine + Urea (R00551, EC 3.5.3.1). Catalysed by arginase: arg (692793).
2. L-Ornithine => Putrescine. L-Ornithine <=> Putrescine + CO2 (R00670, EC 4.1.1.17). Catalysed by ornithine decarboxylase: 732996.

[GABA biosynthesis, eukaryotes, putrescine => GABA (module M00135, complete in this genome)]
1. Putrescine => N-Acetylputrescine. Reaction R01156. No gene is listed for this step.
2. N-Acetylputrescine => N4-Acetylaminobutanal. N-Acetylputrescine + H2O + Oxygen <=> N4-Acetylaminobutanal + Ammonia + Hydrogen peroxide (R04025, EC 1.4.3.4). Catalysed by monoamine oxidase: shps (101737288).
3. N4-Acetylaminobutanal => 4-Acetamidobutanoate. N4-Acetylaminobutanal + NAD+ + H2O <=> 4-Acetamidobutanoate + NADH + H+ (R05050, EC 1.2.1.3). Catalysed by aldehyde dehydrogenase (NAD+): 105842100, 101740694, 692889, Aldh (733015), 692988; aldehyde dehydrogenase family 7 member A1: Aldh7A1 (101735616).
4. 4-Acetamidobutanoate => 4-Aminobutanoate. Reaction R01987. No gene is listed for this step.

[Polyamine biosynthesis, arginine => agmatine => putrescine => spermidine (module M00133, partly present)]
1. L-Arginine => Agmatine. Reaction R00566. No gene is listed for this step.
2. Agmatine => Putrescine. Reaction R01157. No gene is listed for this step.
3. New starting compound: S-Adenosyl-L-methionine => S-Adenosylmethioninamine. S-Adenosyl-L-methionine + H+ <=> S-Adenosylmethioninamine + CO2 (R00178, EC 4.1.1.50). Catalysed by S-adenosylmethionine decarboxylase: SamDC (101742584).
4. S-Adenosylmethioninamine + Putrescine => Spermidine. S-Adenosylmethioninamine + Putrescine <=> 5'-Methylthioadenosine + Spermidine (R01920, EC 2.5.1.16). Catalysed by spermidine synthase: SpdS (101742094).

[Further reactions]
L-Glutamate 5-semialdehyde => L-Glutamate. L-Glutamate 5-semialdehyde + NADP+ + H2O <=> L-Glutamate + NADPH + H+ (R13148, EC 1.2.1.88). Catalysed by 1-pyrroline-5-carboxylate dehydrogenase: P5CDh1 (101741966).
L-Arginine => L-Arginine phosphate. ATP + L-Arginine <=> ADP + L-Arginine phosphate (R00554, EC 2.7.3.3). Catalysed by arginine kinase: AK (692924).
L-Arginine => N(omega)-Hydroxyarginine. L-Arginine + Oxygen + NADPH + H+ <=> N(omega)-Hydroxyarginine + NADP+ + H2O (R00558, EC 1.14.13.39). Catalysed by nitric-oxide synthase, brain: Nos (100144542), NOS1 (692510).
N(omega)-Hydroxyarginine => Nitric oxide. NADPH + 2 N(omega)-Hydroxyarginine + 2 Oxygen + H+ <=> NADP+ + 2 Nitric oxide + 2 L-Citrulline + 2 H2O (R00111, EC 1.14.13.39). Catalysed by nitric-oxide synthase, brain: Nos, NOS1.
4-Aminobutanoate => Homocarnosine. Homocarnosine + H2O <=> 4-Aminobutanoate + L-Histidine (R01992, EC 3.4.13.18). Catalysed by cytosolic nonspecific dipeptidase: Cndp2 (101736010).
4-Aminobutyraldehyde => 4-Aminobutanoate. 4-Aminobutyraldehyde + NADP+ + H2O <=> 4-Aminobutanoate + NADPH + H+ (R01986, EC 1.2.1.3). Catalysed by aldehyde dehydrogenase (NAD+): 105842100, 101740694, 692889, Aldh, 692988; aldehyde dehydrogenase family 7 member A1: Aldh7A1.
4-Aminobutyraldehyde => 4-Aminobutanoate. 4-Aminobutyraldehyde + NAD+ + H2O <=> 4-Aminobutanoate + NADH + H+ (R02549, EC 1.2.1.3). Catalysed by aldehyde dehydrogenase (NAD+): 105842100, 101740694, 692889, Aldh, 692988; aldehyde dehydrogenase family 7 member A1: Aldh7A1.
Putrescine => N-Acetylputrescine. Acetyl-CoA + Putrescine <=> CoA + N-Acetylputrescine (R01154, EC 2.3.1.57). Catalysed by diamine N-acetyltransferase: 105841379.
S-Adenosylmethioninamine + Spermidine => Spermine. S-Adenosylmethioninamine + Spermidine <=> 5'-Methylthioadenosine + Spermine (R02869, EC 2.5.1.22). Catalysed by spermine synthase: Sms (101742636).
Spermine => Spermidine. Spermine + Oxygen + H2O <=> Spermidine + 3-Aminopropanal + Hydrogen peroxide (R09076, EC 1.5.3.16). Catalysed by spermine oxidase: 101742997, 101745648.
L-Glutamate 5-semialdehyde => L-Glutamate. L-Glutamate 5-semialdehyde + NAD+ + H2O <=> L-Glutamate + NADH + H+ (R00245, EC 1.2.1.88). Catalysed by 1-pyrroline-5-carboxylate dehydrogenase: P5CDh1.
(S)-1-Pyrroline-5-carboxylate => L-Glutamate. (S)-1-Pyrroline-5-carboxylate + NAD+ + 2 H2O <=> L-Glutamate + NADH + H+ (R00707, EC 1.2.1.88). Catalysed by 1-pyrroline-5-carboxylate dehydrogenase: P5CDh1.
L-Proline => Hydroxyproline. L-Proline + 2-Oxoglutarate + Oxygen <=> Hydroxyproline + Succinate + CO2 (R01252, EC 1.14.11.2). Catalysed by prolyl 4-hydroxylase: PH4alphaEFB (692683).
L-1-Pyrroline-3-hydroxy-5-carboxylate => Hydroxyproline. Hydroxyproline + NAD+ <=> L-1-Pyrroline-3-hydroxy-5-carboxylate + NADH + H+ (R03291, EC 1.5.1.2). Catalysed by pyrroline-5-carboxylate reductase: 101739225, P5cr.
L-1-Pyrroline-3-hydroxy-5-carboxylate => Hydroxyproline. Hydroxyproline + NADP+ <=> L-1-Pyrroline-3-hydroxy-5-carboxylate + NADPH + H+ (R03293, EC 1.5.1.2). Catalysed by pyrroline-5-carboxylate reductase: 101739225, P5cr.
L-4-Hydroxyglutamate semialdehyde => L-erythro-4-Hydroxyglutamate. L-erythro-4-Hydroxyglutamate + NADH + H+ <=> L-4-Hydroxyglutamate semialdehyde + NAD+ + H2O (R05051, EC 1.2.1.88). Catalysed by 1-pyrroline-5-carboxylate dehydrogenase: P5CDh1.
L-erythro-4-Hydroxyglutamate => (4R)-4-Hydroxy-2-oxoglutarate. L-erythro-4-Hydroxyglutamate + 2-Oxoglutarate <=> (4R)-4-Hydroxy-2-oxoglutarate + L-Glutamate (R05052, EC 2.6.1.1). Catalysed by aspartate aminotransferase, cytoplasmic: Got1 (101736083); aspartate aminotransferase, mitochondrial: Got2 (732869).
L-1-Pyrroline-3-hydroxy-5-carboxylate => L-erythro-4-Hydroxyglutamate. L-1-Pyrroline-3-hydroxy-5-carboxylate + NAD+ + 2 H2O <=> L-erythro-4-Hydroxyglutamate + NADH + H+ (R04444, EC 1.2.1.88). Catalysed by 1-pyrroline-5-carboxylate dehydrogenase: P5CDh1.
L-1-Pyrroline-3-hydroxy-5-carboxylate => L-erythro-4-Hydroxyglutamate. L-1-Pyrroline-3-hydroxy-5-carboxylate + NADP+ + 2 H2O <=> L-erythro-4-Hydroxyglutamate + NADPH + H+ (R04445, EC 1.2.1.88). Catalysed by 1-pyrroline-5-carboxylate dehydrogenase: P5CDh1.
D-Proline => 1-Pyrroline-2-carboxylate. D-Proline + Oxygen <=> 1-Pyrroline-2-carboxylate + Hydrogen peroxide (R02894, EC 1.4.3.3). Catalysed by D-amino-acid oxidase: Daao2 (101737245).
Peptide => L-Proline. Peptide + H2O <=> L-Proline + Peptide (R00135, EC 3.4.11.5). Catalysed by cytosol aminopeptidase: S-Lap (100141459), 110384731.

[Modules complete in this genome]
Polyamine biosynthesis, arginine => ornithine => putrescine (M00134)
GABA biosynthesis, eukaryotes, putrescine => GABA (M00135)
Proline biosynthesis, glutamate => proline (M00015)
Proline degradation, proline => glutamate (M00970)
Proline metabolism (M00972)
